SRR22360838_bin.6 (ParkinsonLab/Chicken_microbiome): methylerythritol phosphate pathway II
Organism: Candidatus Ureaplasma intestinipullorum
8 reactions and 4 genes.
The model file names no subsystems; reactions are grouped by the subsystem or pathway that their identifiers have in BiGG, VMH, KEGG or MetaCyc, so a group may be only a fragment of its pathway.

- H+ + Glyceraldehyde3-phosphate + Pyruvate => CO2 + 1-deoxy-D-xylulose5-phosphate in the cytosol. 1-Deoxy-D-xylulose-5-phosphate pyruvate-lyase (carboxylating) (EC 2.2.1.7, 4.1.3.37), encoded by k141_9078_4997_6520.
- NADP + 2-C-methyl-D-erythritol4-phosphate <=> H+ + NADPH + 1-deoxy-D-xylulose5-phosphate in the cytosol. 1-Deoxy-D-xylulose-5-phosphate isomeroreductase (EC 1.1.1.267), encoded by k141_5481_6789_5755.
- 2-C-methyl-D-erythritol2-4-cyclodiphosphate + Protein dithiol => H2O + 1-Hydroxy-2-methyl-2-butenyl 4-diphosphate + Protein disulfide in the cytosol. (E)-4-hydroxy-3-methylbut-2-en-1-yl-diphosphate:protein-disulfide (EC 1.17.7.1, 1.17.4.3), encoded by k141_5481_12510_13550.
- H+ + NADPH + 1-Hydroxy-2-methyl-2-butenyl 4-diphosphate => H2O + NADP + Isopentenyldiphosphate in the cytosol. isopentenyl-diphosphate:NAD(P)+ oxidoreductase (EC 1.17.7.4, 1.17.1.2), encoded by k141_19810_2134_1271.
- H+ + NADPH + 1-Hydroxy-2-methyl-2-butenyl 4-diphosphate => H2O + NADP + DMAPP in the cytosol. dimethyallyl diphosphate:NADP+ oxidoreductase (EC 1.17.7.4, 1.17.1.2), encoded by k141_19810_2134_1271.
- H2O + NAD + DMAPP => H+ + NADH + 1-Hydroxy-2-methyl-2-butenyl 4-diphosphate in the cytosol. 1-hydroxy-2-methyl-2-(E)-butenyl 4-diphosphate reductase (dmpp) (EC 1.17.7.4, 1.17.1.2), encoded by k141_19810_2134_1271.
- H+ + NADH + 1-Hydroxy-2-methyl-2-butenyl 4-diphosphate => H2O + NAD + Isopentenyldiphosphate in the cytosol. isopentenyl-diphosphate:NAD+ oxidoreductase (EC 1.17.7.4, 1.17.1.2), encoded by k141_19810_2134_1271.
- 2 H+ + 2-C-methyl-D-erythritol2-4-cyclodiphosphate + 2 Reducedferredoxin => H2O + 1-Hydroxy-2-methyl-2-butenyl 4-diphosphate + 2 Oxidizedferredoxin in the cytosol. (E)-4-hydroxy-3-methylbut-2-enyl-diphosphate synthase (EC 1.17.7.3), encoded by k141_5481_12510_13550.